Pathway: Quorum sensing - Firmicutes bacterium ASF500
KEGG pathway fbs02024
Organism: Firmicutes bacterium ASF500 (Prokaryotes > Bacteria > other Bacillota > unclassified Bacillota)
Genes are placed on KEGG's reference pathway by orthology. The organism may not use every step.
Only part of this genome's gene assignments is listed here.
Class: Cellular Processes > Cellular community - prokaryotes

Quorum sensing (QS) is a regulatory system that allows bacteria to share information about cell density and adjust gene expression accordingly. All QS bacteria produce and release chemical signal molecules called autoinducers (AIs) that increase in concentration as a function of cell density. The most commonly studied AIs belong to one of the following three categories: acylated homoserine lactones, also referred to as AI-1, used by Gram-negative bacteria; peptide signals, used by Gram-positive bacteria; and AI-2, used by both Gram-negative and Gram-positive bacteria. QS can be divided into at least 4 steps: production of AIs by the bacterial cell; release of AIs, either actively or passively, into the surrounding environment; recognition of AIs by specific receptors; and leading to changes in gene regulation once they exceed a threshold concentration. The processes controlled by QS include virulence, competence, conjugation, antibiotic production, motility, sporulation, and biofilm formation.

## Genes
* oppD (N510_000807): peptide/nickel transport system ATP-binding protein [K02031]
* yejF (N510_001730): peptide/nickel transport system ATP-binding protein [K02031]
* oppA (N510_000025): peptide/nickel transport system substrate-binding protein [K02035]
* hbpA (N510_000810): peptide/nickel transport system substrate-binding protein [K02035]
* appA (N510_001733): peptide/nickel transport system substrate-binding protein [K02035]
* secA (N510_001480): preprotein translocase subunit SecA [K03070; EC 7.4.2.8]
* secE (N510_002623): preprotein translocase subunit SecE [K03073]
* secG (N510_002105): preprotein translocase subunit SecG [K03075]
* secY (N510_002313): preprotein translocase subunit SecY [K03076]
* ffh (N510_000121): signal recognition particle subunit SRP54 [K03106; EC 3.6.5.4]
* ftsY (N510_001724): fused signal recognition particle receptor [K03110]
* hfq (N510_002206): host factor-I protein [K03666]
* kdpE (N510_002647): two-component system, OmpR family, KDP operon response regulator KdpE [K07667]
* spo0A (N510_002587): two-component system, response regulator, stage 0 sporulation protein A [K07699]
* lsrF (N510_001815): 3-hydroxy-5-phosphonooxypentane-2,4-dione thiolase [K08321; EC 2.3.1.245]
